# Homologous recombination - Megamonas funiformis
KEGG pathway mfun03440
Organism: Megamonas funiformis (Prokaryotes > Bacteria > other Bacillota > Megamonas)
Genes are placed on KEGG's reference pathway by orthology. The organism may not use every step.
Class: Genetic Information Processing > Replication and repair

[Genes]
* recJ (GXM21_09155): single-stranded-DNA-specific exonuclease RecJ [K07462; EC 3.1.-.-]
* GXM21_06870: single-stranded DNA-binding protein [K03111]
* GXM21_08160: single-stranded DNA-binding protein [K03111]
* GXM21_08185: single-stranded DNA-binding protein [K03111]
* GXM21_12775: single-stranded DNA-binding protein [K03111]
* GXM21_00085: single-stranded DNA-binding protein [K03111]
* recF (GXM21_00015): DNA replication/repair protein RecF [K03629]
* recO (GXM21_05250): DNA repair protein RecO [K03584]
* recR (GXM21_10205): recombination protein RecR [K06187]
* recA (GXM21_06575): recombinase RecA [K03553]
* ruvA (GXM21_08605): Holliday junction branch migration protein RuvA [K03550]
* ruvB (GXM21_09395): Holliday junction branch migration DNA helicase RuvB [K03551; EC 5.6.2.4]
* ruvC (GXM21_08600): crossover junction endodeoxyribonuclease RuvC [K01159; EC 3.1.21.10]
* recG (GXM21_03260): ATP-dependent DNA helicase RecG [K03655; EC 5.6.2.4]
* GXM21_11065: hypothetical protein [K03655; EC 5.6.2.4]
* GXM21_02565: ATP-dependent RecD-like DNA helicase [K03581; EC 3.1.11.5]
* GXM21_06585: DNA polymerase III subunit alpha [K02337; EC 2.7.7.7]
* GXM21_01660: PolC-type DNA polymerase III [K03763; EC 2.7.7.7]
* dnaN (GXM21_00010): DNA polymerase III subunit beta [K02338; EC 2.7.7.7]
* dnaX (GXM21_10215): DNA polymerase III subunit gamma/tau [K02343; EC 2.7.7.7]
* holA (GXM21_02540): DNA polymerase III subunit delta [K02340; EC 2.7.7.7]
* holB (GXM21_02640): DNA polymerase III subunit delta' [K02341; EC 2.7.7.7]
* GXM21_09885: 3'-5' exonuclease [K02342; EC 2.7.7.7]
* priA (GXM21_05260): primosomal protein N' [K04066; EC 5.6.2.4]
